Organism: Zea mays
Source: MapMan bin assignment (PLAZA 5.0) (part 1 of 2)

Glycosylation (89):
- LOC103630365 (beta-hexosaminidase 3)
- LOC100274092 (dolichyl-diphosphooligosaccharide--protein glycosyltransferase 48 kDasubunit)
- LOC100502028 (polyprenol reductase 1)
- LOC100279293 (uncharacterized LOC100279293)
- LOC103627568 (probable dolichyl pyrophosphate Glc1Man9GlcNAc2 alpha-1,3-glucosyltransferase)
- LOC100217220 (UDP-glycosyltransferase 72B1)
- LOC100381672 (uncharacterized LOC100381672)
- LOC100279808 (uncharacterized LOC100279808)
- LOC100281608 (anthocyanidin 3-O-glucosyltransferase)
- LOC100194237 (uncharacterized LOC100194237)
- LOC100280178 (uncharacterized LOC100280178)
- LOC100282286 (uncharacterized LOC100282286)
- LOC100280032 (uncharacterized LOC100280032)
- LOC100276550 (uncharacterized LOC100276550)
- LOC100502340 (uncharacterized LOC100502340)
- LOC100217271 (UDP-N-acetylglucosamine transferase subunit alg13)
- LOC778434 (core alpha 1,3-fucosyltransferase)
- LOC100192699 (oligosaccharyl transferase STT3 subunit)
- LOC100274149 (OSJNBa0059D20.8-like protein)
- LOC100381400 (beta-12-N-acetylglucosaminyltransferase II)
- LOC100274447 (uncharacterized LOC100274447)
- LOC100191802 (dolichyl-diphosphooligosaccharide--protein glycosyltransferase 48 kDasubunit)
- LOC100272858 (uncharacterized LOC100272858)
- LOC100281660 (uncharacterized LOC100281660)
- Zm00001eb058290
- LOC100276684 (Dol-P-Man:Man(5)GlcNAc(2)-PP-Dol alpha-13-mannosyltransferase)
- LOC732742 (4-alpha-L-fucosyltransferase)
- LOC100273881 (uncharacterized LOC100273881)
- LOC100193226 (uncharacterized LOC100193226)
- LOC100279297 (uncharacterized LOC100279297)
- LOC100282442 (dolichyl-P-Man Man)
- LOC100283522 (undecaprenyl pyrophosphate synthetase)
- LOC100284572 (undecaprenyl pyrophosphate synthetase)
- UGT708A6 (UDP-glycosyltransferase 708A6)
- LOC100384825 (Dol-P-Glc:Glc(2)Man(9)GlcNAc(2)-PP-Dol alpha-12-glucosyltransferase)
- LOC100280704 (beta-hexosaminidase)
- LOC103644199 (hydroxyproline O-galactosyltransferase GALT5)
- LOC100285424 (UDP-N-acetylglucosamine transferase subunit ALG14)
- LOC100191917 (UDP-glycosyltransferase 72B1)
- LOC103625798 (hydroxyproline O-galactosyltransferase GALT6)
- LOC103625752 (dolichyl-diphosphooligosaccharide--protein glycosyltransferase subunit 1A-like)
- LOC100217131 (Hydroxyproline O-galactosyltransferase HPGT1)
- LOC103652327 (alpha-glucosidase 2)
- LOC100283552 (uncharacterized LOC100283552)
- LOC103629937 (beta-1,3-galactosyltransferase GALT1)
- LOC100192098 (Hydroxyproline O-galactosyltransferase GALT4)
- LOC100280586 (uncharacterized LOC100280586)
- LOC100382966 (lipid transporters)
- LOC100274497 (uncharacterized LOC100274497)
- LOC103648223 (hydroxyproline O-galactosyltransferase GALT6)
- LOC100277104 (uncharacterized LOC100277104)
- LOC100217123 (Dolichyl-diphosphooligosaccharide--protein glycosyltransferase subunit STT3A)
- LOC100272978 (uncharacterized LOC100272978)
- LOC100282626 (beta-1,4-mannosyltransferase)
- LOC100281382 (protein-O-fucosyltransferase 1)
- LOC541686 (false DAD1)
- LOC100273013 (uncharacterized LOC100273013)
- LOC100382271 (O-fucosyltransferase family protein)
- LOC100274516 (uncharacterized LOC100274516)
- LOC100279928 (uncharacterized LOC100279928)
- LOC100282556 (anthocyanidin 3-O-glucosyltransferase)
- LOC100272274 (Arabinosyltransferase RRA3)
- LOC100281216 (UDP-N-acetylglucosamine--dolichyl-phosphate N-acetylglucosaminephosphotransferase)
- LOC100275624 (Arabinosyltransferase XEG113)
- LOC100191799 (Arabinosyltransferase RRA3)
- LOC100276855 (uncharacterized LOC100276855)
- LOC100383593 (putative glucan 13-alpha-glucosidase)
- LOC100273557 (3-alpha-L-fucosyltransferase)
- LOC103626608 (dolichol kinase EVAN)
- LOC100283067 (beta-1,3-galactosyltransferase sqv-2)
- LOC100282884 (Dolichyl-diphosphooligosaccharide--protein glycosyltransferase 67 kDa subunit)
- LOC100194221 (dolichol-phosphate mannosyltransferase-related)
- Zm00001eb380920
- LOC100276099 (uncharacterized LOC100276099)
- LOC100285459 (undecaprenyl pyrophosphate synthetase)
- LOC100191478 (Hydroxyproline O-galactosyltransferase GALT2)
- LOC100276419 (uncharacterized LOC100276419)
- LOC100281192 (Beta-hexosaminidase 1)
- LOC100382512 (Dolichyl-diphosphooligosaccharide--protein glycosyltransferase subunit STT3B)
- LOC100278369 (putative dolichyl pyrophosphate Man9GlcNAc2 alpha-13-glucosyltransferase)
- LOC732746 (beta-1,2-xylosyltransferase)
- Zm00001eb071480
- LOC100279881 (Dolichyl-diphosphooligosaccharide--protein glycosyltransferase subunit STT3A)
- Zm00001eb040420
- LOC100285254 (dolichyl-diphosphooligosaccharide--protein glycosyltransferase 67 kDa subunit)
- LOC100191509 (uncharacterized LOC100191509)
- LOC103629954 (alpha-mannosidase 2)
- LOC100282615 (Dol-P-Man:Man(6)GlcNAc(2)-PP-Dol alpha-12-mannosyltransferase)
- LOC100279534 (uncharacterized LOC100279534)

Methylation (4):
- LOC100384449 (uncharacterized LOC100384449)
- LOC103641291 (O-methyltransferase MdmC)
- LOC100273522 (uncharacterized LOC100273522)
- LOC100284671 (uncharacterized LOC100284671)

Targeting peptide maturation (65):
LOC100280280 LOC100502377 LOC103626952 LOC100284247 LOC100381415 LOC103629721 LOC103639488 LOC100192539 LOC100283246 LOC103638020 LOC100278535 LOC100191520 LOC100272369 LOC100272510 LOC100283156 Zm00001eb420270 LOC100282629 LOC100272410 LOC100283950 Zm00001eb218300 LOC100280989 Zm00001eb152550 LOC100272939 LOC103636140 LOC100217036
LOC103638378 LOC103631723 LOC118473566 LOC100284858 LOC100191345 LOC100384029 LOC100274122 LOC100282893 LOC100284377 LOC103638768 LOC100384686 LOC100283733 Zm00001eb432830 LOC100384208 Zm00001eb417680 Zm00001eb280470 Zm00001eb289130 Zm00001eb299220 LOC100285753 LOC100193065 LOC100273903 LOC100282505 LOC100279289 Zm00001eb041420 LOC103655587
Zm00001eb058500 LOC103627890 LOC100273277 LOC103642711 LOC100282363 LOC103628870 LOC100274280 LOC100277447 LOC100282700 LOC103654100 Zm00001eb239950 LOC100217073 LOC100501623 LOC100283316 LOC100276230

Cysteine disulfide formation (25):
LOC100383981, LOC100192937, Zm00001eb100830, LOC100193951, LOC100282296, LOC606416, LOC606413, LOC606414, LOC606415, LOC606479, Zm00001eb422800, LOC606478, LOC100281926, Zm00001eb179930, LOC606412, LOC606418, LOC100285749, LOC606409, LOC100282141, LOC100281449, LOC606411, LOC606424, LOC606410, LOC100381521, LOC100278360

Folding (65):
LOC103640683 LOC103627222 LOC103641695 LOC100282300 LOC100280578 LOC100216820 LOC100282308 LOC103640395 LOC103646716 Zm00001eb341330 LOC103647754 Zm00001eb097570 LOC100192733 LOC100283417 Zm00001eb406280 LOC100285758 Zm00001eb233260 Zm00001eb067280 LOC100286056 LOC103653580 LOC100282887 LOC100272703 Zm00001eb157250 LOC100284136 LOC103632218
LOC542519 LOC107522027 LOC100282830 LOC100193080 LOC100217145 LOC109940172 Zm00001eb389700 LOC100282031 LOC100283475 LOC100216575 LOC103635345 LOC100285487 LOC103629299 Zm00001eb095470 LOC109939964 Zm00001eb057800 LOC100384625 Zm00001eb060710 LOC100285350 LOC100383555 LOC103632256 LOC100283115 LOC100381373 LOC100281228 LOC100285117
LOC100282750 LOC103654819 LOC100280699 Zm00001eb078750 LOC100383118 LOC103656044 LOC103655607 LOC100274576 LOC100193972 LOC103634647 Zm00001eb133720 Zm00001eb235390 LOC100282570 LOC100284008 LOC100272860

Acetylation (12):
LOC100193024, LOC100272537, LOC100274696, LOC100282487, LOC100283323, LOC100284223, LOC100285490, LOC103631495, LOC103654166, LOC103654412, LOC541935, Zm00001eb054010

Lipidation (35):
- LOC100192727 (Phosphatidylinositol-glycan biosynthesis class F protein)
- LOC100193858 (PNT1)
- LOC100272584 (uncharacterized LOC100272584)
- LOC100273079 (phosphatidylinositolglycan synthase family protein)
- LOC100273218 (uncharacterized LOC100273218)
- LOC100273635 (protein farnesyltransferase/geranylgeranyltransferase type I alphasubunit)
- LOC100275097 (uncharacterized LOC100275097)
- LOC100275459 (uncharacterized LOC100275459)
- LOC100278194 (uncharacterized LOC100278194)
- LOC100279447 (uncharacterized LOC100279447)
- LOC100282184 (GPI transamidase subunit PIG-U family protein)
- LOC100282444 (glycylpeptide N-tetradecanoyltransferase 1)
- LOC100283695 (uncharacterized LOC100283695)
- LOC100283890 (glycylpeptide N-tetradecanoyltransferase 1)
- LOC100382571 (uncharacterized LOC100382571)
- LOC100383334 (UDP-Glycosyltransferase superfamily protein)
- LOC100383527 (GPI transamidase component PIG-S-related)
- LOC103626518 (GPI mannosyltransferase 3-like)
- LOC103627347 (GPI ethanolamine phosphate transferase 1)
- LOC103629437 (GPI transamidase component PIG-T)
- LOC103629705 (protein S-acyltransferase 24)
- LOC103633205 (phosphatidylinositol N-acetylglucosaminyltransferase subunit A)
- LOC103638729 (protein S-acyltransferase 24)
- LOC103642227 (farnesylcysteine lyase)
- LOC103647350 (phosphatidylinositol N-acetylglucosaminyltransferase subunit P-like)
- LOC103649516 (GPI mannosyltransferase 2)
- LOC103649951 (GPI ethanolamine phosphate transferase 3)
- LOC103651634 (GPI mannosyltransferase 2)
- LOC111921942 (PAS2)
- LOC118471979 (phosphatidylinositol N-acetylglucosaminyltransferase subunit P)
- Zm00001eb066050
- Zm00001eb141680
- Zm00001eb184180
- Zm00001eb229670
- Zm00001eb234320

Phosphorylation (1259):
AUR3_0, gpm300, LOC100037783, LOC100037784, LOC100037796, LOC100125650, LOC100136884, LOC100141385, LOC100191147, LOC100191164, LOC100191167, LOC100191189, LOC100191199, LOC100191216, LOC100191226, LOC100191280, LOC100191291, LOC100191370, LOC100191387, LOC100191414, LOC100191420, LOC100191422, LOC100191429, LOC100191438, LOC100191446,
LOC100191464, LOC100191473, LOC100191484, LOC100191492, LOC100191496, LOC100191498, LOC100191524, LOC100191574, LOC100191610, LOC100191653, LOC100191690, LOC100191726, LOC100191734, LOC100191755, LOC100191795, LOC100191852, LOC100191853, LOC100191951, LOC100191972, LOC100191980, LOC100191986, LOC100191991, LOC100192073, LOC100192108, LOC100192365,
LOC100192366, LOC100192475, LOC100192489, LOC100192492, LOC100192496, LOC100192497, LOC100192535, LOC100192540, LOC100192584, LOC100192644, LOC100192646, LOC100192661, LOC100192758, LOC100192777, LOC100192804, LOC100192864, LOC100193004, LOC100193018, LOC100193059, LOC100193064, LOC100193102, LOC100193185, LOC100193188, LOC100193393, LOC100193471,
LOC100193505, LOC100193510, LOC100193511, LOC100193514, LOC100193551, LOC100193569, LOC100193598, LOC100193694, LOC100193715, LOC100193736, LOC100193758, LOC100193827, LOC100193882, LOC100193886, LOC100193907, LOC100193908, LOC100194024, LOC100194105, LOC100194169, LOC100194228, LOC100194273, LOC100194322, LOC100194330, LOC100194347, LOC100194392,
LOC100216601, LOC100216611, LOC100216619, LOC100216690, LOC100216692, LOC100216733, LOC100216747, LOC100216757, LOC100216776, LOC100216812, LOC100216921, LOC100216941, LOC100216969, LOC100217021, LOC100217077, LOC100217148, LOC100217163, LOC100217181, LOC100217272, LOC100217278, LOC100217306, LOC100272250, LOC100272290, LOC100272326, LOC100272338,
LOC100272353, LOC100272395, LOC100272420, LOC100272518, LOC100272528, LOC100272541, LOC100272561, LOC100272599, LOC100272608, LOC100272642, LOC100272650, LOC100272682, LOC100272727, LOC100272762, LOC100272776, LOC100272781, LOC100272802, LOC100272878, LOC100272952, LOC100272954, LOC100272959, LOC100272962, LOC100272981, LOC100273101, LOC100273148,
LOC100273157, LOC100273161, LOC100273174, LOC100273199, LOC100273306, LOC100273364, LOC100273422, LOC100273452, LOC100273467, LOC100273485, LOC100273512, LOC100273535, LOC100273536, LOC100273539, LOC100273547, LOC100273552, LOC100273591, LOC100273605, LOC100273626, LOC100273692, LOC100273702, LOC100273713, LOC100273747, LOC100273759, LOC100273787,
LOC100273799, LOC100273808, LOC100273840, LOC100273849, LOC100273851, LOC100273893, LOC100273902, LOC100273914, LOC100273920, LOC100273930, LOC100273967, LOC100274007, LOC100274061, LOC100274088, LOC100274101, LOC100274135, LOC100274243, LOC100274255, LOC100274303, LOC100274310, LOC100274327, LOC100274364, LOC100274438, LOC100274474, LOC100274496,
LOC100274512, LOC100274594, LOC100274700, LOC100274745, LOC100274837, LOC100275018, LOC100276483, LOC100276598, LOC100277352, LOC100278572, LOC100278982, LOC100278992, LOC100278997, LOC100279203, LOC100279227, LOC100279229, LOC100279233, LOC100279235, LOC100279239, LOC100279243, LOC100279272, LOC100279274, LOC100279279, LOC100279284, LOC100279288,
LOC100279292, LOC100279294, LOC100279298, LOC100279300, LOC100279316, LOC100279361, LOC100279389, LOC100279465, LOC100279471, LOC100279517, LOC100279542, LOC100279577, LOC100279578, LOC100279581, LOC100279633, LOC100279706, LOC100279719, LOC100279734, LOC100279735, LOC100279756, LOC100279762, LOC100279766, LOC100279811, LOC100279823, LOC100279924,
LOC100279946, LOC100279957, LOC100279958, LOC100279970, LOC100279979, LOC100280010, LOC100280033, LOC100280167, LOC100280175, LOC100280191, LOC100280233, LOC100280241, LOC100280308, LOC100280312, LOC100280360, LOC100280394, LOC100280413, LOC100280440, LOC100280472, LOC100280494, LOC100280507, LOC100280511, LOC100280516, LOC100280531, LOC100280653,
LOC100280666, LOC100280667, LOC100280672, LOC100280693, LOC100280702, LOC100280731, LOC100280758, LOC100280820, LOC100280894, LOC100280895, LOC100281047, LOC100281082, LOC100281086, LOC100281092, LOC100281096, LOC100281100, LOC100281258, LOC100281277, LOC100281326, LOC100281330, LOC100281346, LOC100281394, LOC100281403, LOC100281404, LOC100281412,
LOC100281413, LOC100281418, LOC100281435, LOC100281440, LOC100281445, LOC100281460, LOC100281467, LOC100281468, LOC100281469, LOC100281480, LOC100281496, LOC100281511, LOC100281513, LOC100281527, LOC100281535, LOC100281550, LOC100281556, LOC100281559, LOC100281561, LOC100281569, LOC100281573, LOC100281576, LOC100281584, LOC100281590, LOC100281599,
LOC100281606, LOC100281610, LOC100281614, LOC100281650, LOC100281653, LOC100281661, LOC100281662, LOC100281682, LOC100281683, LOC100281684, LOC100281687, LOC100281697, LOC100281711, LOC100281714, LOC100281715, LOC100281724, LOC100281727, LOC100281730, LOC100281741, LOC100281756, LOC100281768, LOC100281776, LOC100281809, LOC100281823, LOC100281865

MapMan bin: Protein modification
Identifier: 18
Child terms with annotated genes: Protein modification > glycosylation (89); Protein modification > methylation (4); Protein modification > targeting peptide maturation (65); Protein modification > cysteine disulfide formation (25); Protein modification > protein folding (65); Protein modification > acetylation (12); Protein modification > lipidation (35); Protein modification > phosphorylation (1259); Protein modification > ADP-ribosylation (4); Protein modification > tyrosine sulfation (2); Protein modification > S-nitrosylation (4); Protein modification > S-glutathionylation (25); Protein modification > hydroxylation (10)
